CTP biosynthesis via de novo pathway in Mycoplasmopsis citelli

Class: Pyrimidine metabolism. Proteins placed by automatic annotation (unreviewed entries).

Sub-pathway: CTP from UDP
Step 2 of 2: CTP synthase (glutamine hydrolyzing) (EC 6.3.4.2). Genes: pyrG (NCTC10181_00354, A0A449B1T3)
  UTP + L-glutamine + ATP + H2O = CTP + L-glutamate + ADP + phosphate + 2 H(+) [RHEA:26426]
